A KEGG organism pathway
Organism: Nitrosomonas sp. AL212 (Prokaryotes > Bacteria > Betaproteobacteria > Nitrosomonas)
Genes are placed on KEGG's reference pathway by orthology. The organism may not use every step.

## Genes
* NAL212_0201: endonuclease III [K10773; EC 3.2.2.-, 4.2.99.18]
* NAL212_2108: A/G-specific adenine glycosylase [K03575; EC 3.2.2.31]
* NAL212_1443: formamidopyrimidine-DNA glycosylase [K10563; EC 3.2.2.23, 4.2.99.18]
* NAL212_0228: HhH-GPD family protein [K01247; EC 3.2.2.21]
* NAL212_1606: HhH-GPD family protein [K01247; EC 3.2.2.21]
* NAL212_0768: phage SPO1 DNA polymerase-related protein [K21929; EC 3.2.2.27]
* NAL212_2511: Uracil-DNA glycosylase superfamily [K21929; EC 3.2.2.27]
* NAL212_1255: exodeoxyribonuclease III Xth [K01142; EC 3.1.11.2]
* NAL212_1984: exodeoxyribonuclease III Xth [K01142; EC 3.1.11.2]
* NAL212_1093: DNA polymerase I [K02335; EC 2.7.7.7]
* NAL212_0497: single-stranded-DNA-specific exonuclease RecJ [K07462; EC 3.1.-.-]
* NAL212_2412: DNA ligase, NAD-dependent [K01972; EC 6.5.1.2]

This pathway is Base excision repair - Nitrosomonas sp. AL212.
KEGG pathway nit03410
Class: Genetic Information Processing > Replication and repair
